Organism: Brevundimonas intermedia. Proteins placed by automatic annotation (unreviewed entries).

Sub-pathway: L-glutamate from L-proline
Step 2 of 2: L-glutamate gamma-semialdehyde dehydrogenase (EC 1.2.1.88); proline dehydrogenase (EC 1.5.5.2). Genes: putA (EGY25_06415, A0A4Y9RTY4)
  L-glutamate 5-semialdehyde + NAD(+) + H2O = L-glutamate + NADH + 2 H(+) [RHEA:30235]
  L-proline + a quinone = (S)-1-pyrroline-5-carboxylate + a quinol + H(+) [RHEA:23784]

Pathway: L-proline degradation into L-glutamate (amino-acid degradation) in Brevundimonas intermedia.
